Organism: Tepidanaerobacter syntrophicus. Proteins placed by automatic annotation (unreviewed entries).

Sub-pathway: cob(II)yrinate a,c-diamide from sirohydrochlorin (anaerobic route)
Step 6 of 10: cobalt-precorrin-5B (C(1))-methyltransferase (EC 2.1.1.195). Genes: cbiD (TSYNT_7345, A0A0U9HEY9)
  Co-precorrin-5B + S-adenosyl-L-methionine = Co-precorrin-6A + S-adenosyl-L-homocysteine [RHEA:26285]
Step 10 of 10: cobyrinate a,c-diamide synthase (glutamine-hydrolyzing) (EC 6.3.5.11). Genes: cbiA (TSYNT_7348, A0A0U9HN76)
  cob(II)yrinate + 2 L-glutamine + 2 ATP + 2 H2O = cob(II)yrinate a,c diamide + 2 L-glutamate + 2 ADP + 2 phosphate + 2 H(+) [RHEA:26289]

Sub-pathway: adenosylcobalamin from cob(II)yrinate a,c-diamide
Step 5 of 7: adenosylcobinamide-phosphate guanylyltransferase (EC 2.7.7.62); adenosylcobinamide kinase (EC 2.7.1.156). Genes: TSYNT_952 (A0A0U9HKA2)
  adenosylcob(III)inamide phosphate + GTP + H(+) = adenosylcob(III)inamide-GDP + diphosphate [RHEA:22712]
  adenosylcob(III)inamide + ATP = adenosylcob(III)inamide phosphate + ADP + H(+) [RHEA:15769]
  adenosylcob(III)inamide + GTP = adenosylcob(III)inamide phosphate + GDP + H(+) [RHEA:15765]
Step 7 of 7: adenosylcobinamide-GDP ribazoletransferase (EC 2.7.8.26). Genes: cobS (TSYNT_956, A0A0U9HG43)
  alpha-ribazole + adenosylcob(III)inamide-GDP = adenosylcob(III)alamin + GMP + H(+) [RHEA:16049]
  alpha-ribazole 5'-phosphate + adenosylcob(III)inamide-GDP = adenosylcob(III)alamin 5'-phosphate + GMP + H(+) [RHEA:23560]

Not placed at a step:
Member: threonine-phosphate decarboxylase (EC 4.1.1.81). Genes: TSYNT_954 (A0A0U9HGA9)
  O-phospho-L-threonine + H(+) = (R)-1-aminopropan-2-yl phosphate + CO2 [RHEA:11492]
Other members. Genes: cbiM (TSYNT_7352, A0A0U9HEW8), TSYNT_7341 (A0A0U9HF59), TSYNT_7344 (A0A0U9HF63), TSYNT_7342 (A0A0U9HGS0), cbiN (TSYNT_7351, A0A0U9HHE8), TSYNT_7343 (A0A0U9HJ07), TSYNT_7346 (A0A0U9HMK9), cobD (TSYNT_955, A0A0U9HNY3), TSYNT_7338 (A0A0U9HQK7), cobQ (TSYNT_9261, A0A0U9HSF8), TSYNT_7339 (A0A0U9I4N1)

Pathway: adenosylcobalamin biosynthesis (cofactor biosynthesis) in Tepidanaerobacter syntrophicus.
